Pathway: Carbon fixation in photosynthetic organisms - Vagococcus luciliae
KEGG pathway vlc00710
Organism: Vagococcus luciliae (Prokaryotes > Bacteria > Bacilli > Vagococcus)
Projected from a reference pathway through KEGG orthologs, so not all of it need apply to this organism.
Class: Metabolism > Energy metabolism

Reductive pentose phosphate cycle (Calvin cycle) (module M00165, partly present)
1. CO2 + D-Ribulose 1,5-bisphosphate => 3-Phospho-D-glycerate. Reaction R00024. No gene is listed for this step.
2. 3-Phospho-D-glycerate => 3-Phospho-D-glyceroyl phosphate. ATP + 3-Phospho-D-glycerate <=> ADP + 3-Phospho-D-glyceroyl phosphate (R01512, EC 2.7.2.3). Catalysed by phosphoglycerate kinase: pgk (G314FT_13060).
3. 3-Phospho-D-glyceroyl phosphate => D-Glyceraldehyde 3-phosphate. D-Glyceraldehyde 3-phosphate + Orthophosphate + NAD+ <=> 3-Phospho-D-glyceroyl phosphate + NADH + H+ (R01061, EC 1.2.1.12). Catalysed by glyceraldehyde 3-phosphate dehydrogenase (phosphorylating): gap (G314FT_13050).
4. D-Glyceraldehyde 3-phosphate <=> Glycerone phosphate (R01015, EC 5.3.1.1). Catalysed by triosephosphate isomerase (TIM): tpiA (G314FT_13070).
5. D-Glyceraldehyde 3-phosphate + Glycerone phosphate => D-Fructose 1,6-bisphosphate. D-Fructose 1,6-bisphosphate <=> Glycerone phosphate + D-Glyceraldehyde 3-phosphate (R01068, EC 4.1.2.13). Catalysed by fructose-bisphosphate aldolase, class I: fda (G314FT_19410); fructose-bisphosphate aldolase, class II: fba (G314FT_12520).
6. D-Fructose 1,6-bisphosphate => D-Fructose 6-phosphate. D-Fructose 1,6-bisphosphate + H2O <=> D-Fructose 6-phosphate + Orthophosphate (R00762, EC 3.1.3.11). Catalysed by fructose-1,6-bisphosphatase III: fbp (G314FT_00680).
7. D-Fructose 6-phosphate + D-Glyceraldehyde 3-phosphate <=> D-Erythrose 4-phosphate + D-Xylulose 5-phosphate (R01067, EC 2.2.1.1). Catalysed by transketolase: tkt_1 (G314FT_07410), tkt_2 (G314FT_11550).
8. D-Erythrose 4-phosphate + Glycerone phosphate => Sedoheptulose 1,7-bisphosphate. Sedoheptulose 1,7-bisphosphate <=> Glycerone phosphate + D-Erythrose 4-phosphate (R01829, EC 4.1.2.13). Catalysed by fructose-bisphosphate aldolase, class I: fda; fructose-bisphosphate aldolase, class II: fba.
9. From the product of step 7: D-Erythrose 4-phosphate + D-Fructose 6-phosphate => Sedoheptulose 7-phosphate + D-Glyceraldehyde 3-phosphate. Reaction R08575. No gene is listed for this step.
10. From the product of step 8: Sedoheptulose 1,7-bisphosphate => Sedoheptulose 7-phosphate. Reaction R01845. No gene is listed for this step.
11. Sedoheptulose 7-phosphate + D-Glyceraldehyde 3-phosphate <=> D-Ribose 5-phosphate + D-Xylulose 5-phosphate (R01641, EC 2.2.1.1). Catalysed by transketolase: tkt_1, tkt_2.
12. D-Ribose 5-phosphate <=> D-Ribulose 5-phosphate (R01056, EC 5.3.1.6). Catalysed by ribose 5-phosphate isomerase A: rpiA (G314FT_05760); ribose 5-phosphate isomerase B: lacA (G314FT_04400).
13. From the product of step 11: D-Xylulose 5-phosphate => D-Ribulose 5-phosphate. D-Ribulose 5-phosphate <=> D-Xylulose 5-phosphate (R01529, EC 5.1.3.1). Catalysed by ribulose-phosphate 3-epimerase: rpe (G314FT_03370).
14. D-Ribulose 5-phosphate => D-Ribulose 1,5-bisphosphate. Reaction R01523. No gene is listed for this step.

Further reactions
* Pyruvate => Phosphoenolpyruvate. ATP + Pyruvate + Orthophosphate <=> AMP + Phosphoenolpyruvate + Diphosphate (R00206, EC 2.7.9.1). Catalysed by pyruvate, orthophosphate dikinase: ppdK (G314FT_18310).
